Lipid metabolism > sphingolipid biosynthesis > ceramide glucosyltransferase (GCS)
Triticum aestivum, MapMan bin assignment (PLAZA 5.0)

Identifier: 5.4.12
Parent bin: Lipid metabolism > sphingolipid biosynthesis

Genes assigned to this bin (3):
- LOC123062805 (uncharacterized LOC123062805)
- LOC123071648 (uncharacterized LOC123071648)
- LOC123079983 (uncharacterized LOC123079983)
